Organism: Falco tinnunculus. Proteins placed by automatic annotation (unreviewed entries).

Member: aldose 1-epimerase (EC 5.1.3.3). Genes: ENSFTIG00000011035.1 (A0A8C4UVB0)
  alpha-D-glucose = beta-D-glucose [RHEA:10264]
  alpha-D-galactose = beta-D-galactose [RHEA:28675]
Member: hexokinase (EC 2.7.1.1); glucokinase (EC 2.7.1.2). Genes: ENSFTIG00000007161.1 (A0A8C4UCT6), ENSFTIG00000007224.1 (A0A8C4UF76)
  D-glucose + ATP = D-glucose 6-phosphate + ADP + H(+) [RHEA:17825]
  a D-hexose + ATP = a D-hexose 6-phosphate + ADP + H(+) [RHEA:22740]
Member: hexokinase (EC 2.7.1.1); glucokinase (EC 2.7.1.2). Genes: ENSFTIG00000006086.1 (A0A8C4UCJ3)
  D-glucose + ATP = D-glucose 6-phosphate + ADP + H(+) [RHEA:17825]
  a D-hexose + ATP = a D-hexose 6-phosphate + ADP + H(+) [RHEA:22740]
  D-fructose + ATP = D-fructose 6-phosphate + ADP + H(+) [RHEA:16125]
Member: hexokinase (EC 2.7.1.1); glucokinase (EC 2.7.1.2). Genes: ENSFTIG00000010472.1 (A0A8C4XR12), ENSFTIG00000011589.1 (A0A8C4XS04)
  D-glucose + ATP = D-glucose 6-phosphate + ADP + H(+) [RHEA:17825]
  a D-hexose + ATP = a D-hexose 6-phosphate + ADP + H(+) [RHEA:22740]
  D-fructose + ATP = D-fructose 6-phosphate + ADP + H(+) [RHEA:16125]
  D-mannose + ATP = D-mannose 6-phosphate + ADP + H(+) [RHEA:11028]

Pathway: hexose metabolism (carbohydrate metabolism) in Falco tinnunculus.
